Pantothenate/CoA biosynthesis in Pistricoccus aurantiacus CBA4606

Genome GCF_007954585.1 (Gammaproteobacteria); 9 of 13 orthologous groups present.

- PanB, Ketopantoate hydroxymethyltransferase (COG0413; EC 2.1.2.11): FGL86_RS05425 (WP_147183634.1, 263 aa)
  (6R)-5,10-methylene-5,6,7,8-tetrahydrofolate + 3-methyl-2-oxobutanoate + H2O = 2-dehydropantoate + (6S)-5,6,7,8-tetrahydrofolate
- PanE, Ketopantoate reductase (COG1893; EC 1.1.1.169): FGL86_RS14150 (WP_147185180.1, 300 aa)
  (R)-pantoate + NADP(+) = 2-dehydropantoate + NADPH + H(+)
- PanD, Aspartate 1-decarboxylase (COG0853; EC 4.1.1.11): FGL86_RS05415 (WP_147183632.1, 126 aa)
  L-aspartate + H(+) = beta-alanine + CO2
- GadA, Aspartate 1-decarboxylase (COG0076; EC 4.1.1.11): FGL86_RS17230 (WP_147185911.1, 489 aa)
  L-aspartate + H(+) = beta-alanine + CO2
- PanC, Pantothenate synthetase (pantoate--beta-alanine ligase, AMP-forming) (COG0414; EC 6.3.2.1): FGL86_RS05420 (WP_147183633.1, 283 aa)
  (R)-pantoate + beta-alanine + ATP = (R)-pantothenate + AMP + diphosphate + H(+)
- CoaA, Pantothenate kinase (COG1072; EC 2.7.1.33): FGL86_RS17545 (WP_147185965.1, 207 aa)
  (R)-pantothenate + ATP = (R)-4'-phosphopantothenate + ADP + H(+)
- CoaBC, Phosphopantothenoylcysteine synthetase (COG0452; EC 4.1.1.36;EC 6.3.2.5): FGL86_RS06480 (WP_147183815.1, 417 aa)
  N-[(R)-4-phosphopantothenoyl]-L-cysteine + H(+) = (R)-4'-phosphopantetheine + CO2; (R)-4'-phosphopantothenate + L-cysteine + CTP = N-[(R)-4-phosphopantothenoyl]-L-cysteine + CMP + diphosphate + H(+)
- CoaD, Phosphopantetheine adenylyltransferase (COG0669; EC 2.7.7.3): FGL86_RS07395 (WP_147183971.1, 159 aa)
  (R)-4'-phosphopantetheine + ATP + H(+) = 3'-dephospho-CoA + diphosphate
- CoaE, Dephospho-CoA kinase (COG0237; EC 2.7.1.24): FGL86_RS15145 (WP_147186233.1, 200 aa)
  3'-dephospho-CoA + ATP = ADP + CoA + H(+)
Not found in this genome: aPPS (COG1701), PanK (COG5146), PoK (COG1829), CAB4 (COG1019)
